Metabolic network seed_Seed220668_1 of Lactiplantibacillus plantarum (strain ATCC BAA-793 / NCIMB 8826 / WCFS1) (Lactobacillus plantarum): one group of reactions.

- 4-methyl-trans-hex-2-enoyl-ACP:NAD+ oxidoreductase (A-specific) (rxn05433): NADH + 4-methyl-trans-hex-2-enoyl-ACP => NAD(+) + 4-methyl-hexanoyl-ACP [cytoplasm]. Genes: peg.1397
- 6-methyl-trans-oct-2-enoyl-ACP:NAD+ oxidoreductase (A-specific) (rxn05434): NADH + 6-methyl-trans-oct-2-enoyl-ACP => NAD(+) + 6-methyl-octanoyl-ACP [cytoplasm]. Genes: peg.1397
- 8-methyl-trans-dec-2-enoyl-ACP:NAD+ oxidoreductase (A-specific) (rxn05435): NADH + 8-methyl-trans-dec-2-enoyl-ACP => NAD(+) + 8-methyl-decanoyl-ACP [cytoplasm]. Genes: peg.1397
- 10-methyl-trans-dodec-2-enoyl-ACP:NAD+ oxidoreductase (A-specific) (rxn05436): NADH + 10-methyl-trans-dodec-2-enoyl-ACP => NAD(+) + 10-methyl-dodecanoyl-ACP [cytoplasm]. Genes: peg.1397
- 12-methyl-trans-tetra-dec-2-enoyl-ACP:NAD+ oxidoreductase (A-specific) (rxn05437): NADH + 12-methyl-trans-tetra-dec-2-enoyl-ACP => NAD(+) + 12-methyl-tetra-decanoyl-ACP [cytoplasm]. Genes: peg.1397
- 14-methyl-trans-hexa-dec-2-enoyl-ACP:NAD+ oxidoreductase (A-specific) (rxn05438): NADH + 14-methyl-trans-hexa-dec-2-enoyl-ACP => NAD(+) + 14-methyl-hexa-decanoyl-ACP [cytoplasm]. Genes: peg.1397
- 5-methyl-trans-hex-2-enoyl-ACP:NAD+ oxidoreductase (A-specific) (rxn05439): NADH + 5-methyl-trans-hex-2-enoyl-ACP => NAD(+) + 5-methyl-hexanoyl-ACP [cytoplasm]. Genes: peg.1397
- 7-methyl-trans-oct-2-enoyl-ACP:NAD+ oxidoreductase (A-specific) (rxn05440): NADH + 7-methyl-trans-oct-2-enoyl-ACP => NAD(+) + 7-methyl-octanoyl-ACP [cytoplasm]. Genes: peg.1397
- 9-methyl-trans-dec-2-enoyl-ACP:NAD+ oxidoreductase (A-specific) (rxn05441): NADH + 9-methyl-trans-dec-2-enoyl-ACP => NAD(+) + 9-methyl-decanoyl-ACP [cytoplasm]. Genes: peg.1397
- 11-methyl-trans-dodec-2-enoyl-ACP:NAD+ oxidoreductase (A-specific) (rxn05442): NADH + 11-methyl-trans-dodec-2-enoyl-ACP => NAD(+) + 11-methyl-dodecanoyl-ACP [cytoplasm]. Genes: peg.1397
- 13-methyl-trans-tetra-dec-2-enoyl-ACP:NAD+ oxidoreductase (A-specific) (rxn05443): NADH + 13-methyl-trans-tetra-dec-2-enoyl-ACP => NAD(+) + 13-methyl-tetra-decanoyl-ACP [cytoplasm]. Genes: peg.1397
- 15-methyl-trans-hexa-dec-2-enoyl-ACP:NAD+ oxidoreductase (A-specific) (rxn05444): NADH + 15-methyl-trans-hexa-dec-2-enoyl-ACP => NAD(+) + 15-methyl-hexa-decanoyl-ACP [cytoplasm]. Genes: peg.1397
- 4-methyl-trans-pent-2-enoyl-ACP:NAD+ oxidoreductase (A-specific) (rxn05445): NADH + 4-methyl-trans-pent-2-enoyl-ACP => NAD(+) + 4-methyl-pentanoyl-ACP [cytoplasm]. Genes: peg.1397
- 6-methyl-trans-hept-2-enoyl-ACP:NAD+ oxidoreductase (A-specific) (rxn05446): NADH + 6-methyl-trans-hept-2-enoyl-ACP => NAD(+) + 6-methyl-heptanoyl-ACP [cytoplasm]. Genes: peg.1397
- 8-methyl-trans-non-2-enoyl-ACP:NAD+ oxidoreductase (A-specific) (rxn05447): NADH + 8-methyl-trans-non-2-enoyl-ACP => NAD(+) + 8-methyl-nonanoyl-ACP [cytoplasm]. Genes: peg.1397
- 10-methyl-trans-undec-2-enoyl-ACP:NAD+ oxidoreductase (A-specific) (rxn05448): NADH + 10-methyl-trans-undec-2-enoyl-ACP => NAD(+) + 10-methyl-undecanoyl-ACP [cytoplasm]. Genes: peg.1397
- 12-methyl-trans-tridec-2-enoyl-ACP:NAD+ oxidoreductase (A-specific) (rxn05449): NADH + 12-methyl-trans-tridec-2-enoyl-ACP => NAD(+) + 12-methyl-tridecanoyl-ACP [cytoplasm]. Genes: peg.1397
- 14-methyl-trans-pentadec-2-enoyl-ACP:NAD+ oxidoreductase (A-specific) (rxn05450): NADH + 14-methyl-trans-pentadec-2-enoyl-ACP => NAD(+) + 14-methyl-pentadecanoyl-ACP [cytoplasm]. Genes: peg.1397
- trans-Octodec-2-enoyl-ACP:NAD+ oxidoreductase (A-specific) (rxn05464): NADH + trans-Octodec-2-enoyl-ACP => NAD(+) + Octodecanoyl-ACP [cytoplasm]. Genes: peg.1397
- 4,4'-diapophytoene:FAD oxidoreductase (rxn07468): 15-cis-4,4'-diapophytoene => all-trans-4,4'-diaponeurosporene [cytoplasm]. Genes: peg.2658
- Prephenate:NAD+ oxidoreductase(decarboxylating) (rxn01268): NAD(+) + prephenate => NADH + CO2 + 3-(4-hydroxyphenyl)pyruvate [cytoplasm]. Genes: peg.1693
- Prephenate:NADP+ oxidoreductase(decarboxylating) (rxn01269): NADP(+) + prephenate => NADPH + CO2 + 3-(4-hydroxyphenyl)pyruvate [cytoplasm]. Genes: peg.1693
- Butyryl-[acyl-carrier protein]:malonyl-CoA C-acyltransferase(decarboxylating, oxoacyl- and enoyl-reducing) (rxn05322): NADH + trans-but-2-enoyl-[acp] => NAD(+) + Butyryl-ACP [cytoplasm]. Genes: peg.1397
- Dodecanoyl-[acyl-carrier protein]:malonyl-CoA C-acyltransferase(decarboxylating, oxoacyl- and enoyl-reducing) (rxn05324): NADH + trans-Dodec-2-enoyl-[acp] => NAD(+) + Dodecanoyl-ACP [cytoplasm]. Genes: peg.1397
- Hexanoyl-[acyl-carrier protein]:malonyl-CoA C-acyltransferase(decarboxylating, oxoacyl- and enoyl-reducing) (rxn05326): NADH + (2E)-Hexenoyl-[acp] => NAD(+) + Hexanoyl-ACP [cytoplasm]. Genes: peg.1397
- Octanoyl-[acyl-carrier protein]:malonyl-CoA C-acyltransferase(decarboxylating, oxoacyl- and enoyl-reducing) (rxn05325): NADH + (2E)-Octenoyl-[acp] => NAD(+) + Octanoyl-ACP [cytoplasm]. Genes: peg.1397
- Decanoyl-[acyl-carrier protein]:malonyl-CoA C-acyltransferase(decarboxylating, oxoacyl- and enoyl-reducing) (rxn05327): NADH + trans-Dec-2-enoyl-[acp] => NAD(+) + Decanoyl-ACP [cytoplasm]. Genes: peg.1397
- Tetradecanoyl-[acyl-carrier protein]:malonyl-CoA C-acyltransferase(decarboxylating, oxoacyl- and enoyl-reducing) (rxn05323): NADH + (2E)-Tetradecenoyl-[acp] => NAD(+) + myristoyl-[acyl-carrier protein] [cytoplasm]. Genes: peg.1397
- Hexadecanoyl-[acyl-carrier protein]:malonyl-CoA C-acyltransferase(decarboxylating, oxoacyl- and enoyl-reducing) (rxn05328): NADH + trans-Hexadec-2-enoyl-[acp] => NAD(+) + palmitoyl-[acyl-carrier protein] [cytoplasm]. Genes: peg.1397
- UDP-N-acetylmuramate:NADP+ oxidoreductase (rxn02285): NADPH + H(+) + UDP-N-acetyl-3-O-(1-carboxyvinyl)-alpha-D-glucosamine => UDP-N-acetyl-alpha-D-muramate + NADP(+) [cytoplasm]. Genes: peg.690
- Succinate:(acceptor) oxidoreductase (rxn00288): FADH2 + 2 H(+) + fumarate <=> FAD + succinate [cytoplasm]. Genes: peg.44 or peg.927 or peg.801
- (S)-dihydroorotate:quinone oxidoreductase (rxn08335): ubiquinone-8 + (S)-dihydroorotate => ubiquinol-8 + orotate [cytoplasm]. Genes: peg.2225
- fumarate reductase complex (i.e. FRD, involved in anaerobic respiration, repressed in aerobic respiration) (rxn09272): ubiquinol-8 + fumarate <=> ubiquinone-8 + succinate [cytoplasm]. Genes: peg.44 or peg.927 or peg.801
- dihydroorotic acid (menaquinone-8) (rxn08336): (S)-dihydroorotate + menaquinone-8 => menaquinol-8 + orotate [cytoplasm]. Genes: peg.2225
- fumarate reductase (rxn08527): menaquinol-8 + fumarate <=> menaquinone-8 + succinate [cytoplasm]. Genes: peg.44 or peg.927 or peg.801
- (S)-dihydroorotate:fumarate oxidoreductase (rxn01360): (S)-dihydroorotate + O2 => orotate + H2O2 [cytoplasm]. Genes: peg.2225
- fumarate reductase (rxn08528): 2-demethylmenaquinone-8 + succinate <=> 2-demethylmenaquinol-8 + fumarate [cytoplasm]. Genes: peg.44 or peg.927 or peg.801

Group: Oxidoreductases: acting on the CH-CH group of donors (EC 1.3)
